Organism: Trifolium pratense
Source: PlantRegMap
Method: promoter motif matches that lie in conserved elements or pass the FunTFBS conservation filter

Targets with a functional binding site (FunTFBS) (22):
Tp57577_TGAC_v2_gene10079, Tp57577_TGAC_v2_gene1093, Tp57577_TGAC_v2_gene11207, Tp57577_TGAC_v2_gene11666, Tp57577_TGAC_v2_gene11783, Tp57577_TGAC_v2_gene12600, Tp57577_TGAC_v2_gene14838, Tp57577_TGAC_v2_gene1532, Tp57577_TGAC_v2_gene19834, Tp57577_TGAC_v2_gene21352, Tp57577_TGAC_v2_gene21462, Tp57577_TGAC_v2_gene22554, Tp57577_TGAC_v2_gene2360, Tp57577_TGAC_v2_gene26260, Tp57577_TGAC_v2_gene30079, Tp57577_TGAC_v2_gene3024, Tp57577_TGAC_v2_gene32582, Tp57577_TGAC_v2_gene3319, Tp57577_TGAC_v2_gene37050, Tp57577_TGAC_v2_gene38417, Tp57577_TGAC_v2_gene4415, Tp57577_TGAC_v2_gene6564

Targets with a motif in a conserved element (64):
Tp57577_TGAC_v2_gene10253, Tp57577_TGAC_v2_gene10753, Tp57577_TGAC_v2_gene11342, Tp57577_TGAC_v2_gene12064, Tp57577_TGAC_v2_gene13549, Tp57577_TGAC_v2_gene13872, Tp57577_TGAC_v2_gene15259, Tp57577_TGAC_v2_gene15451, Tp57577_TGAC_v2_gene16342, Tp57577_TGAC_v2_gene1717, Tp57577_TGAC_v2_gene17300, Tp57577_TGAC_v2_gene17765, Tp57577_TGAC_v2_gene17792, Tp57577_TGAC_v2_gene18029, Tp57577_TGAC_v2_gene1891, Tp57577_TGAC_v2_gene20030, Tp57577_TGAC_v2_gene20078, Tp57577_TGAC_v2_gene20744, Tp57577_TGAC_v2_gene21654, Tp57577_TGAC_v2_gene22250, Tp57577_TGAC_v2_gene22419, Tp57577_TGAC_v2_gene23885, Tp57577_TGAC_v2_gene24193, Tp57577_TGAC_v2_gene24310, Tp57577_TGAC_v2_gene25252,
Tp57577_TGAC_v2_gene25736, Tp57577_TGAC_v2_gene26110, Tp57577_TGAC_v2_gene26370, Tp57577_TGAC_v2_gene27488, Tp57577_TGAC_v2_gene2868, Tp57577_TGAC_v2_gene2882, Tp57577_TGAC_v2_gene29568, Tp57577_TGAC_v2_gene29673, Tp57577_TGAC_v2_gene29677, Tp57577_TGAC_v2_gene30328, Tp57577_TGAC_v2_gene30578, Tp57577_TGAC_v2_gene30752, Tp57577_TGAC_v2_gene30937, Tp57577_TGAC_v2_gene32019, Tp57577_TGAC_v2_gene32180, Tp57577_TGAC_v2_gene32233, Tp57577_TGAC_v2_gene32952, Tp57577_TGAC_v2_gene33381, Tp57577_TGAC_v2_gene33640, Tp57577_TGAC_v2_gene33876, Tp57577_TGAC_v2_gene34377, Tp57577_TGAC_v2_gene34547, Tp57577_TGAC_v2_gene35222, Tp57577_TGAC_v2_gene3551, Tp57577_TGAC_v2_gene3712,
Tp57577_TGAC_v2_gene37323, Tp57577_TGAC_v2_gene37517, Tp57577_TGAC_v2_gene3766, Tp57577_TGAC_v2_gene38673, Tp57577_TGAC_v2_gene38717, Tp57577_TGAC_v2_gene39645, Tp57577_TGAC_v2_gene4672, Tp57577_TGAC_v2_gene4922, Tp57577_TGAC_v2_gene5214, Tp57577_TGAC_v2_gene5586, Tp57577_TGAC_v2_gene6152, Tp57577_TGAC_v2_gene681, Tp57577_TGAC_v2_gene8038, Tp57577_TGAC_v2_gene8698

Regulon: Tp57577_TGAC_v2_gene5861 targets
